A KEGG organism pathway
Organism: Paucibacter sp. KCTC 42545 (Prokaryotes > Bacteria > Betaproteobacteria > Roseateles)
The steps and any description are KEGG's general ones. This genome's genes are matched to them by orthology.
Only part of this genome's gene assignments is listed here.

Reactions:
Propanoyl-CoA <=> Propenoyl-CoA. Electron-transferring flavoprotein + Propanoyl-CoA <=> Reduced electron-transferring flavoprotein + Propenoyl-CoA (R04432, EC 1.3.8.1). Catalysed by butyryl-CoA dehydrogenase: AT984_01100.
Propenoyl-CoA <=> 3-Hydroxypropionyl-CoA. 3-Hydroxypropionyl-CoA <=> Propenoyl-CoA + H2O (R03045, EC 4.2.1.17). Catalysed by enoyl-CoA hydratase: AT984_02035; 3-hydroxyacyl-CoA dehydrogenase / enoyl-CoA hydratase / 3-hydroxybutyryl-CoA epimerase: AT984_15340.
3-Oxopropanoate => Acetyl-CoA. 3-Oxopropanoate + CoA + NAD+ <=> Acetyl-CoA + CO2 + NADH + H+ (R00705, EC 1.2.1.18, 1.2.1.27). Catalysed by malonate-semialdehyde dehydrogenase (acetylating) / methylmalonate-semialdehyde dehydrogenase: AT984_19905.
3-Oxopropanoate => Acetyl-CoA. 3-Oxopropanoate + CoA + NADP+ <=> Acetyl-CoA + CO2 + NADPH + H+ (R00706, EC 1.2.1.18). Catalysed by malonate-semialdehyde dehydrogenase (acetylating) / methylmalonate-semialdehyde dehydrogenase: AT984_19905.
3-Oxopropanoate <=> beta-Alanine. L-Alanine + 3-Oxopropanoate <=> Pyruvate + beta-Alanine (R00907, EC 2.6.1.18). Catalysed by beta-alanine--pyruvate transaminase: AT984_07380.
beta-Alanine <=> 3-Oxopropanoate. beta-Alanine + 2-Oxoglutarate <=> 3-Oxopropanoate + L-Glutamate (R00908, EC 2.6.1.19). Catalysed by 4-aminobutyrate aminotransferase: AT984_00680.
beta-Alanine => Pantothenate. ATP + (R)-Pantoate + beta-Alanine <=> AMP + Diphosphate + Pantothenate (R02473, EC 6.3.2.1). Catalysed by pantoate--beta-alanine ligase: AT984_19255.
3-Ureidopropionate <=> beta-Alanine. 3-Ureidopropionate + H2O <=> beta-Alanine + CO2 + Ammonia (R00905, EC 3.5.1.6). Catalysed by beta-ureidopropionase / N-carbamoyl-L-amino-acid hydrolase: AT984_00855.

Name of this pathway: beta-Alanine metabolism - Paucibacter sp. KCTC 42545
KEGG pathway pkt00410
Class: Metabolism > Metabolism of other amino acids
